# Ubiquinone and other terpenoid-quinone biosynthesis - Benincasa hispida (wax gourd)
KEGG pathway bhj00130
Organism: Benincasa hispida (wax gourd) (Eukaryotes > Plants > Eudicots > Cucumber family)
Derived from the reference map by orthology, which does not show that the pathway is active here.
Class: Metabolism > Metabolism of cofactors and vitamins

Ubiquinone (UQ), also called coenzyme Q, and plastoquinone (PQ) are electron carriers in oxidative phosphorylation and photosynthesis, respectively. The quinoid nucleus of ubiquinone is derived from the shikimate pathway; 4-hydroxybenzoate is directly formed from chorismate in bacteria, while it can be formed from either chorismate or tyrosine in yeast. The following biosynthesis of terpenoid moiety involves reactions of prenylation, decarboxylation, and three hydroxylations alternating with three methylations. The order of these reactions are somewhat different between bacteria and yeast. Phylloquinone (vitamin K1), menaquinone (vitamin K2), and tocopherol (vitamin E) are fat-soluble vitamins. Phylloquinone is a compound present in all photosynthetic plants serving as a cofactor for photosystem I-mediated electron transport. Menaquinone is an obligatory component of the electron-transfer pathway in bacteria.

Tocopherol/tocotorienol biosynthesis, homogentisate + phytyl/geranylgeranyl-PP => tocopherol/tocotorienol (module M00112, complete in this genome)
Step 1: Phytyl diphosphate + Homogentisate => 2-Methyl-6-phytylquinol. Phytyl diphosphate + Homogentisate <=> 2-Methyl-6-phytylquinol + Diphosphate + CO2 (R07500, EC 2.5.1.115). Catalysed by homogentisate phytyltransferase / homogentisate geranylgeranyltransferase: HPT1 (120079349).
Step 2: 2-Methyl-6-phytylquinol => 2,3-Dimethyl-5-phytylquinol. 2-Methyl-6-phytylquinol + S-Adenosyl-L-methionine <=> 2,3-Dimethyl-5-phytylquinol + S-Adenosyl-L-homocysteine (R07501, EC 2.1.1.295). Catalysed by MPBQ/MSBQ methyltransferase: APG1 (120077947).
Step 3: 2,3-Dimethyl-5-phytylquinol <=> gamma-Tocopherol (R07502, EC 5.5.1.24). Catalysed by tocopherol cyclase: VTE1 (120075560).
Step 4: gamma-Tocopherol => alpha-Tocopherol. S-Adenosyl-L-methionine + gamma-Tocopherol <=> S-Adenosyl-L-homocysteine + alpha-Tocopherol (R07236, EC 2.1.1.95). Catalysed by tocopherol O-methyltransferase: G-TMT (120087680).
Step 5: From the product of step 1: 2-Methyl-6-phytylquinol <=> delta-Tocopherol (R07503, EC 5.5.1.24). Catalysed by tocopherol cyclase: VTE1.
Step 6: delta-Tocopherol => beta-Tocopherol. delta-Tocopherol + S-Adenosyl-L-methionine <=> beta-Tocopherol + S-Adenosyl-L-homocysteine (R07504, EC 2.1.1.95). Catalysed by tocopherol O-methyltransferase: G-TMT.
Step 7: From the substrate of step 1: Geranylgeranyl diphosphate + Homogentisate => 6-Geranylgeranyl-2-methylbenzene-1,4-diol. Geranylgeranyl diphosphate + Homogentisate <=> Diphosphate + 6-Geranylgeranyl-2-methylbenzene-1,4-diol + CO2 (R10708, EC 2.5.1.116). Catalysed by homogentisate phytyltransferase / homogentisate geranylgeranyltransferase: HPT1.
Step 8: 6-Geranylgeranyl-2-methylbenzene-1,4-diol => 6-Geranylgeranyl-2,3-dimethylbenzene-1,4-diol. S-Adenosyl-L-methionine + 6-Geranylgeranyl-2-methylbenzene-1,4-diol <=> S-Adenosyl-L-homocysteine + 6-Geranylgeranyl-2,3-dimethylbenzene-1,4-diol (R10710, EC 2.1.1.295). Catalysed by MPBQ/MSBQ methyltransferase: APG1.
Step 9: 6-Geranylgeranyl-2,3-dimethylbenzene-1,4-diol => gamma-Tocotrienol. gamma-Tocotrienol <=> 6-Geranylgeranyl-2,3-dimethylbenzene-1,4-diol (R10624, EC 5.5.1.24). Catalysed by tocopherol cyclase: VTE1.
Step 10: gamma-Tocotrienol => alpha-Tocotrienol. S-Adenosyl-L-methionine + gamma-Tocotrienol <=> S-Adenosyl-L-homocysteine + alpha-Tocotrienol (R10491, EC 2.1.1.95). Catalysed by tocopherol O-methyltransferase: G-TMT.
Step 11: From the product of step 7: 6-Geranylgeranyl-2-methylbenzene-1,4-diol => delta-Tocotrienol. delta-Tocotrienol <=> 6-Geranylgeranyl-2-methylbenzene-1,4-diol (R10623, EC 5.5.1.24). Catalysed by tocopherol cyclase: VTE1.
Step 12: delta-Tocotrienol => beta-Tocotrienol. S-Adenosyl-L-methionine + delta-Tocotrienol <=> S-Adenosyl-L-homocysteine + beta-Tocotrienol (R10492, EC 2.1.1.95). Catalysed by tocopherol O-methyltransferase: G-TMT.

Phylloquinone biosynthesis, chorismate (+ phytyl-PP) => phylloquinol (module M00932, complete in this genome)
Step 1: Chorismate <=> Isochorismate (R01717, EC 5.4.4.2). Catalysed by menaquinone-specific isochorismate synthase: ICS2 (120071431); isochorismate synthase / 2-succinyl-5-enolpyruvyl-6-hydroxy-3-cyclohexene-1-carboxylate synthase / 2-succinyl-6-hydroxy-2,4-cyclohexadiene-1-carboxylate synthase / o-succinylbenzoate synthase: PHYLLO (120082188).
Step 2: Isochorismate => 2-Succinyl-5-enolpyruvyl-6-hydroxy-3-cyclohexene-1-carboxylate. Isochorismate + 2-Oxoglutarate <=> 2-Succinyl-5-enolpyruvyl-6-hydroxy-3-cyclohexene-1-carboxylate + CO2 (R08165, EC 2.2.1.9). Catalysed by isochorismate synthase / 2-succinyl-5-enolpyruvyl-6-hydroxy-3-cyclohexene-1-carboxylate synthase / 2-succinyl-6-hydroxy-2,4-cyclohexadiene-1-carboxylate synthase / o-succinylbenzoate synthase: PHYLLO.
Step 3: 2-Succinyl-5-enolpyruvyl-6-hydroxy-3-cyclohexene-1-carboxylate => (1R,6R)-6-Hydroxy-2-succinylcyclohexa-2,4-diene-1-carboxylate. 2-Succinyl-5-enolpyruvyl-6-hydroxy-3-cyclohexene-1-carboxylate <=> (1R,6R)-6-Hydroxy-2-succinylcyclohexa-2,4-diene-1-carboxylate + Pyruvate (R08166, EC 4.2.99.20). Catalysed by isochorismate synthase / 2-succinyl-5-enolpyruvyl-6-hydroxy-3-cyclohexene-1-carboxylate synthase / 2-succinyl-6-hydroxy-2,4-cyclohexadiene-1-carboxylate synthase / o-succinylbenzoate synthase: PHYLLO.
Step 4: (1R,6R)-6-Hydroxy-2-succinylcyclohexa-2,4-diene-1-carboxylate => 2-Succinylbenzoate. 2-Succinylbenzoate + H2O <=> (1R,6R)-6-Hydroxy-2-succinylcyclohexa-2,4-diene-1-carboxylate (R04031, EC 4.2.1.113). Catalysed by isochorismate synthase / 2-succinyl-5-enolpyruvyl-6-hydroxy-3-cyclohexene-1-carboxylate synthase / 2-succinyl-6-hydroxy-2,4-cyclohexadiene-1-carboxylate synthase / o-succinylbenzoate synthase: PHYLLO.
Step 5: 2-Succinylbenzoate => 2-Succinylbenzoyl-CoA. ATP + 2-Succinylbenzoate + CoA <=> AMP + Diphosphate + 2-Succinylbenzoyl-CoA (R04030, EC 6.2.1.26). Catalysed by o-succinylbenzoate---CoA ligase: AAE14 (120073382).
Step 6: 2-Succinylbenzoyl-CoA <=> 1,4-Dihydroxy-2-naphthoyl-CoA. 2-Succinylbenzoyl-CoA <=> 1,4-Dihydroxy-2-naphthoyl-CoA + H2O (R07263, EC 4.1.3.36). Catalysed by naphthoate synthase: ECHID (120082177).
Step 7: 1,4-Dihydroxy-2-naphthoyl-CoA => 1,4-Dihydroxy-2-naphthoate. 1,4-Dihydroxy-2-naphthoyl-CoA + H2O <=> 1,4-Dihydroxy-2-naphthoate + CoA (R07262, EC 3.1.2.28). Catalysed by 1,4-dihydroxy-2-naphthoyl-CoA hydrolase: 120090891, 120089907.
Step 8: 1,4-Dihydroxy-2-naphthoate => 2-Carboxy-1,4-naphthoquinone. Reaction R12254. No gene is listed for this step.
Step 9: 2-Carboxy-1,4-naphthoquinone + Phytyl diphosphate => 2-Phytyl-1,4-naphthoquinone. Phytyl diphosphate + 2-Carboxy-1,4-naphthoquinone <=> 2-Phytyl-1,4-naphthoquinone + Diphosphate + CO2 (R12255, EC 2.5.1.130). Catalysed by 2-carboxy-1,4-naphthoquinone phytyltransferase: ABC4 (120078564).
Step 10: 2-Phytyl-1,4-naphthoquinone => Demethylphylloquinol. 2-Phytyl-1,4-naphthoquinone + NADPH + H+ <=> Demethylphylloquinol + NADP+ (R11061, EC 1.6.5.12). Catalysed by demethylphylloquinone reductase: NDC1 (120073875).
Step 11: Demethylphylloquinol => Phylloquinol. Demethylphylloquinol + S-Adenosyl-L-methionine <=> Phylloquinol + S-Adenosyl-L-homocysteine (R04994, EC 2.1.1.329). Catalysed by demethylphylloquinol methyltransferase: MENG (120075676).

Plastoquinone biosynthesis, homogentisate + solanesyl-PP => plastoquinol (module M00933, complete in this genome)
Step 1: Homogentisate + all-trans-Nonaprenyl diphosphate => 2-Methyl-6-solanyl-1,4-benzoquinol. Homogentisate + all-trans-Nonaprenyl diphosphate <=> 2-Methyl-6-solanyl-1,4-benzoquinol + Diphosphate + CO2 (R08782, EC 2.5.1.117). Catalysed by homogentisate solanesyltransferase: 120090397, 120091489.
Step 2: 2-Methyl-6-solanyl-1,4-benzoquinol => Plastoquinol-9. S-Adenosyl-L-methionine + 2-Methyl-6-solanyl-1,4-benzoquinol <=> S-Adenosyl-L-homocysteine + Plastoquinol-9 (R10709, EC 2.1.1.295). Catalysed by MPBQ/MSBQ methyltransferase: APG1.

Ubiquinone biosynthesis, eukaryotes, 4-hydroxybenzoate + polyprenyl-PP => ubiquinone (module M00128, partly present)
Step 1: 4-Hydroxybenzoate + all-trans-Polyprenyl diphosphate => 4-Hydroxy-3-polyprenylbenzoate. all-trans-Polyprenyl diphosphate + 4-Hydroxybenzoate <=> 4-Hydroxy-3-polyprenylbenzoate + Diphosphate (R05000, EC 2.5.1.39). Catalysed by 4-hydroxybenzoate polyprenyltransferase: PPT1 (120091997).
Step 2: 4-Hydroxy-3-polyprenylbenzoate => 3,4-Dihydroxy-5-polyprenylbenzoate. 4-Hydroxy-3-polyprenylbenzoate + 2 Reduced [2Fe-2S] ferredoxin + Oxygen + 2 H+ <=> 3,4-Dihydroxy-5-polyprenylbenzoate + 2 Oxidized [2Fe-2S] ferredoxin + H2O (R08770, EC 1.14.15.45). Catalysed by 4-hydroxy-3-polyprenylbenzoate 5-hydroxylase / 2-methoxy-6-polyprenylphenol 4-hydroxylase: 120083310.
Step 3: 3,4-Dihydroxy-5-polyprenylbenzoate => 3-Methoxy-4-hydroxy-5-polyprenylbenzoate. 3,4-Dihydroxy-5-polyprenylbenzoate + S-Adenosyl-L-methionine <=> 3-Methoxy-4-hydroxy-5-polyprenylbenzoate + S-Adenosyl-L-homocysteine (R08771, EC 2.1.1.114). Catalysed by polyprenyldihydroxybenzoate methyltransferase / 3-demethylubiquinol 3-O-methyltransferase: COQ3 (120088766).
Step 4: 3-Methoxy-4-hydroxy-5-polyprenylbenzoate => 2-Polyprenyl-6-methoxyphenol. 3-Methoxy-4-hydroxy-5-polyprenylbenzoate <=> 2-Polyprenyl-6-methoxyphenol + CO2 (R08772, EC 4.1.1.130). Catalysed by 4-hydroxy-3-methoxy-5-polyprenylbenzoate decarboxylase: 120076822.
Step 5: 2-Polyprenyl-6-methoxyphenol => 2-Methoxy-6-all-trans-polyprenyl-1,4-benzoquinol. 2-Polyprenyl-6-methoxyphenol + 2 Reduced [2Fe-2S] ferredoxin + Oxygen + 2 H+ <=> 2-Methoxy-6-all-trans-polyprenyl-1,4-benzoquinol + 2 Oxidized [2Fe-2S] ferredoxin + H2O (R13426, EC 1.14.15.46). Catalysed by 4-hydroxy-3-polyprenylbenzoate 5-hydroxylase / 2-methoxy-6-polyprenylphenol 4-hydroxylase: 120083310.
Step 6: 2-Methoxy-6-all-trans-polyprenyl-1,4-benzoquinol => 5-Methoxy-2-methyl-3-(all-trans-polyprenyl)benzene-1,4-diol. S-Adenosyl-L-methionine + 2-Methoxy-6-all-trans-polyprenyl-1,4-benzoquinol <=> S-Adenosyl-L-homocysteine + 5-Methoxy-2-methyl-3-(all-trans-polyprenyl)benzene-1,4-diol (R09737, EC 2.1.1.201). Catalysed by 2-methoxy-6-polyprenyl-1,4-benzoquinol methylase: 120083175.
Step 7: 5-Methoxy-2-methyl-3-(all-trans-polyprenyl)benzene-1,4-diol <=> 2-Polyprenyl-3-methyl-6-methoxy-1,4-benzoquinone. Reaction R13456. No gene is listed for this step.
Step 8: 2-Polyprenyl-3-methyl-6-methoxy-1,4-benzoquinone => 2-Polyprenyl-3-methyl-5-hydroxy-6-methoxy-1,4-benzoquinone. Reaction R13408. No gene is listed for this step.
Step 9: 2-Polyprenyl-3-methyl-5-hydroxy-6-methoxy-1,4-benzoquinone <=> Ubiquinone. 2-Polyprenyl-3-methyl-5-hydroxy-6-methoxy-1,4-benzoquinone + S-Adenosyl-L-methionine <=> Ubiquinone + S-Adenosyl-L-homocysteine (R08781, EC 2.1.1.64). Catalysed by polyprenyldihydroxybenzoate methyltransferase / 3-demethylubiquinol 3-O-methyltransferase: COQ3.

Further reactions
* Phylloquinone => Phylloquinol. Phylloquinone + NADH + H+ <=> Phylloquinol + NAD+ (R03816, EC 1.6.5.2). Catalysed by NAD(P)H dehydrogenase (quinone): 120072688, 120073991, 120087786, 120088155, FQR1 (120089722).
* Menaquinone => Menaquinol. Menaquinone + H+ + NADH <=> Menaquinol + NAD+ (R02964, EC 1.6.5.2). Catalysed by NAD(P)H dehydrogenase (quinone): 120072688, 120073991, 120087786, 120088155, FQR1.
* L-Tyrosine => 3-(4-Hydroxyphenyl)pyruvate. L-Tyrosine + 2-Oxoglutarate <=> 3-(4-Hydroxyphenyl)pyruvate + L-Glutamate (R00734, EC 2.6.1.5). Catalysed by tyrosine aminotransferase: TAT7 (120087057), 120089352, 120089218.
* 3-(4-Hydroxyphenyl)pyruvate => Homogentisate. 3-(4-Hydroxyphenyl)pyruvate + Oxygen <=> Homogentisate + CO2 (R02521, EC 1.13.11.27). Catalysed by 4-hydroxyphenylpyruvate dioxygenase: PDS1 (120086386).
* 4-Coumarate => p-Coumaroyl-CoA. ATP + 4-Coumarate + CoA <=> AMP + Diphosphate + p-Coumaroyl-CoA (R01616, EC 6.2.1.12). Catalysed by 4-coumarate--CoA ligase: 120078524, 120090749, 120080379, 120091777, ACOS5 (120081959), 120070821, 120082987, 120082988, 120083754, 120085203, 120085310, 4CL3 (120088377).
* 2-Hexaprenyl-3-methyl-5-hydroxy-6-methoxy-1,4-benzoquinone => Ubiquinone. 2-Hexaprenyl-3-methyl-5-hydroxy-6-methoxy-1,4-benzoquinone + S-Adenosyl-L-methionine <=> Ubiquinone-6 + S-Adenosyl-L-homocysteine (R02175, EC 2.1.1.64). Catalysed by polyprenyldihydroxybenzoate methyltransferase / 3-demethylubiquinol 3-O-methyltransferase: COQ3.
* trans-Cinnamate => 4-Coumarate. trans-Cinnamate + [Reduced NADPH---hemoprotein reductase] + Oxygen <=> 4-Coumarate + [Oxidized NADPH---hemoprotein reductase] + H2O (R02253, EC 1.14.14.91). Catalysed by trans-cinnamate 4-monooxygenase: 120079060, 120079601, 120080215, 120083555, C4H (120088389).
* S-Adenosyl-L-methionine + 3-Demethylubiquinone-9 <=> S-Adenosyl-L-homocysteine + Ubiquinone-9 (R07235, EC 2.1.1.64). Catalysed by polyprenyldihydroxybenzoate methyltransferase / 3-demethylubiquinol 3-O-methyltransferase: COQ3.
* 2-Polyprenyl-6-methoxyphenol + Oxygen <=> 2-Polyprenyl-6-methoxy-1,4-benzoquinone + H2O (R08773, EC 1.14.13.-). Catalysed by 4-hydroxy-3-polyprenylbenzoate 5-hydroxylase / 2-methoxy-6-polyprenylphenol 4-hydroxylase: 120083310.
* 2-Polyprenyl-6-methoxy-1,4-benzoquinone + S-Adenosyl-L-methionine <=> 2-Polyprenyl-3-methyl-6-methoxy-1,4-benzoquinone + S-Adenosyl-L-homocysteine (R08774). Catalysed by 2-methoxy-6-polyprenyl-1,4-benzoquinol methylase: 120083175.

Modules complete in this genome
* Tocopherol/tocotorienol biosynthesis, homogentisate + phytyl/geranylgeranyl-PP => tocopherol/tocotorienol (M00112)
* Phylloquinone biosynthesis, chorismate (+ phytyl-PP) => phylloquinol (M00932)
* Plastoquinone biosynthesis, homogentisate + solanesyl-PP => plastoquinol (M00933)
